# Valine, leucine and isoleucine biosynthesis - Chrysoperla carnea
KEGG pathway ccrn00290
Organism: Chrysoperla carnea (Eukaryotes > Animals > Insects > other Insecta)
Projected from a reference pathway through KEGG orthologs, so not all of it need apply to this organism.
Class: Metabolism > Amino acid metabolism

Reactions:
3-Methyl-2-oxobutanoic acid => L-Valine. L-Valine + 2-Oxoglutarate <=> 3-Methyl-2-oxobutanoic acid + L-Glutamate (R01214, EC 2.6.1.42). Catalysed by branched-chain amino acid aminotransferase: Bcat (123291591).
(S)-3-Methyl-2-oxopentanoic acid => L-Isoleucine. L-Isoleucine + 2-Oxoglutarate <=> (S)-3-Methyl-2-oxopentanoic acid + L-Glutamate (R02199, EC 2.6.1.42). Catalysed by branched-chain amino acid aminotransferase: Bcat.
L-Threonine => 2-Oxobutanoate. L-Threonine <=> 2-Oxobutanoate + Ammonia (R00996, EC 4.3.1.19). Catalysed by threonine dehydratase: 123292268, 123306022.
L-Leucine <=> 4-Methyl-2-oxopentanoate. L-Leucine + 2-Oxoglutarate <=> 4-Methyl-2-oxopentanoate + L-Glutamate (R01090, EC 2.6.1.42). Catalysed by branched-chain amino acid aminotransferase: Bcat.

Compounds on the reference map, across all species:
Pyruvate; Acetyl-CoA; 2-Oxobutanoate; L-Leucine; 3-Methyl-2-oxobutanoic acid; L-Valine; L-Threonine; 4-Methyl-2-oxopentanoate; L-Isoleucine; (S)-3-Methyl-2-oxopentanoic acid; 2-Methylmaleate; alpha-Isopropylmalate; (R)-2-Methylmalate; 2-Isopropylmaleate; 3-Hydroxy-3-methyl-2-oxobutanoic acid; (2S)-2-Isopropyl-3-oxosuccinate; (R)-2,3-Dihydroxy-3-methylbutanoate; (2R,3S)-3-Isopropylmalate; (S)-2-Aceto-2-hydroxybutanoate; (R)-2,3-Dihydroxy-3-methylpentanoate; (S)-2-Acetolactate; D-erythro-3-Methylmalate; (R)-3-Hydroxy-3-methyl-2-oxopentanoate

Related pathways:
Glycine, serine and threonine metabolism; Valine, leucine and isoleucine degradation; Pyruvate metabolism
